N-acetylneuraminate degradation in Flavobacterium psychrolimnae

Class: Amino-sugar metabolism. Proteins placed by automatic annotation (unreviewed entries).

Sub-pathway: D-fructose 6-phosphate from N-acetylneuraminate
Step 5 of 5: glucosamine-6-phosphate deaminase (EC 3.5.99.6). Genes: nagB (DR980_13705, A0A366AZD0)
  alpha-D-glucosamine 6-phosphate + H2O = beta-D-fructose 6-phosphate + NH4(+) [RHEA:12172]
